# Stenotrophomonas pavanii YSM-1

Carbohydrate-active enzymes of this genome, by CAZy family (locus or protein name [GenBank protein]).
Taxonomy ID: 487698
Lineage: cellular organisms; Bacteria; Pseudomonadati; Pseudomonadota; Gammaproteobacteria; Lysobacterales; Lysobacteraceae; Stenotrophomonas; Stenotrophomonas maltophilia group
Glycoside Hydrolases (GH) in 43 proteins; GlycosylTransferases (GT) in 36 proteins; Polysaccharide Lyases (PL) in 3 proteins; Carbohydrate Esterases (CE) in 7 proteins; Auxiliary Activitys (AA) in 2 proteins; Carbohydrate-Binding Modules (CBM) in 18 proteins

GH2
  ACUDTH_07805 [YAE33175.1]
GH3
  ACUDTH_09065 [YAE35532.1]
  ACUDTH_00410 [YAE31794.1]
  ACUDTH_13285 (NagZ) [YAE34203.1]
  ACUDTH_09090 [YAE33421.1]
  ACUDTH_10635 [YAE33711.1]
GH13
  ACUDTH_03985 [YAE32463.1]
  ACUDTH_03960 [YAE32459.1]
  ACUDTH_09965 (TreY) [YAE33586.1]
  ACUDTH_09430 [YAE33485.1]
GH15
  ACUDTH_14245 [YAE34387.1]
GH18
  ACUDTH_12485 [YAE34054.1]
GH19
  ACUDTH_10960 [YAE33767.1]
GH20
  ACUDTH_15565 [YAE34639.1]
GH23
  ACUDTH_05655 [YAE32777.1]
  ACUDTH_00720 [YAE31854.1]
  ACUDTH_15490 [YAE34624.1]
GH23+CBM50
  ACUDTH_03200 [YAE32318.1]
  ACUDTH_12760 [YAE34105.1]
GH31+CBM32+CBM51
  ACUDTH_17395 [YAE34989.1]
GH43
  ACUDTH_09055 [YAE33416.1]
GH43+CBM91
  ACUDTH_09070 [YAE35533.1]
  ACUDTH_18745 [YAE35241.1]
GH67
  ACUDTH_09080 [YAE33419.1]
GH73
  ACUDTH_08340 (FlgJ) [YAE33277.1]
GH77
  ACUDTH_09970 [YAE33587.1]
GH92
  ACUDTH_09725 [YAE33542.1]
  ACUDTH_07780 [YAE33170.1]
  ACUDTH_15205 [YAE34571.1]
GH97
  ACUDTH_03970 [YAE35499.1]
GH102
  ACUDTH_19195 (MltA) [YAE35326.1]
GH103
  ACUDTH_15670 (MltB) [YAE34659.1]
  ACUDTH_18335 [YAE35160.1]
GH109
  ACUDTH_17385 [YAE34987.1]
GH144
  ACUDTH_11860 [YAE33940.1]
GH186
  ACUDTH_18850 [YAE35261.1]
GHnc
  ACUDTH_17330 [YAE34977.1]
  ACUDTH_11000 [YAE33774.1]
GT1
  ACUDTH_18065 [YAE35116.1]
GT2
  ACUDTH_16260 [YAE34774.1]
  ACUDTH_17915 [YAE35089.1]
  ACUDTH_16095 (MdoH) [YAE34743.1]
  ACUDTH_01190 [YAE35484.1]
  ACUDTH_18115 [YAE35126.1]
  ACUDTH_09000 [YAE33405.1]
  ACUDTH_01465 [YAE31999.1]
  ACUDTH_12030 (PgaC) [YAE35555.1]
  ACUDTH_13735 [YAE34288.1]
GT2+GTnc
  ACUDTH_13940 [YAE34327.1]
GT4
  ACUDTH_02790 [YAE32247.1]
  ACUDTH_12640 [YAE34081.1]
  ACUDTH_15195 [YAE34569.1]
GT4+GT2
  ACUDTH_01160 [YAE31940.1]
GT5
  ACUDTH_09985 (GlgA) [YAE33590.1]
GT9
  ACUDTH_03240 [YAE32325.1]
GT19
  ACUDTH_05095 (LpxB) [YAE35508.1]
GT20
  ACUDTH_14250 (OtsA) [YAE34388.1]
GT28
  ACUDTH_01765 (MurG) [YAE32055.1]
GT30
  ACUDTH_15175 (WaaA) [YAE34565.1]
GT41
  ACUDTH_02295 [YAE32156.1]
GT51
  ACUDTH_14670 [YAE34470.1]
  ACUDTH_13935 (MrcB) [YAE34326.1]
  ACUDTH_13540 (PbpC) [YAE34250.1]
  ACUDTH_13740 (MtgA) [YAE34289.1]
GT83
  ACUDTH_16270 [YAE34775.1]
GT119
  ACUDTH_15680 (RodA) [YAE34661.1]
  ACUDTH_15675 (RodA) [YAE34660.1]
  ACUDTH_01760 (FtsW) [YAE32054.1]
GT121
  ACUDTH_15190 [YAE34568.1]
  ACUDTH_16265 [YAE35581.1]
GTnc
  ACUDTH_01460 [YAE31998.1]
  ACUDTH_01510 [YAE32007.1]
PL5
  ACUDTH_05005 [YAE32657.1]
PL6
  ACUDTH_09245 [YAE33449.1]
PL17
  ACUDTH_09250 [YAE33450.1]
CE4
  ACUDTH_15305 (fragment) [YAE34589.1]
CE4+GH153
  ACUDTH_12025 (PgaB) [YAE33971.1]
CE9
  ACUDTH_15535 (NagA) [YAE34633.1]
  ACUDTH_17420 [YAE34994.1]
CE11
  ACUDTH_01795 (LpxC) [YAE32060.1]
CE12
  ACUDTH_18765 [YAE35245.1]
CE20
  ACUDTH_09075 [YAE33418.1]
AA10+CBM73
  ACUDTH_17710 [YAE35051.1]
  ACUDTH_17705 [YAE35050.1]
CBM12+GH18
  ACUDTH_01385 [YAE31983.1]
CBM32
  ACUDTH_07485 [YAE33115.1]
  ACUDTH_11840 [YAE33936.1]
CBM48+GH13
  ACUDTH_09975 (TreZ) [YAE33588.1]
  ACUDTH_09955 (GlgX) [YAE33584.1]
CBM50
  ACUDTH_06175 [YAE32869.1]
  ACUDTH_16725 [YAE34863.1]
  ACUDTH_13030 [YAE34155.1]
  ACUDTH_16290 [YAE34779.1]
CBMnc+GH13
  ACUDTH_09980 [YAE33589.1]